Organism: Buttiauxella izardii. Proteins placed by automatic annotation (unreviewed entries).

Sub-pathway: (S)-dihydroorotate from bicarbonate
Step 1 of 3: carbamoyl-phosphate synthase (glutamine-hydrolyzing) (EC 6.3.5.5); glutaminase (EC 3.5.1.2). Genes: carA (D6029_11195, A0A3A5K2Y0)
  hydrogencarbonate + L-glutamine + 2 ATP + H2O = carbamoyl phosphate + L-glutamate + 2 ADP + phosphate + 2 H(+) [RHEA:18633]
  L-glutamine + H2O = L-glutamate + NH4(+) [RHEA:15889]
Step 1 of 3: carbamoyl-phosphate synthase (glutamine-hydrolyzing) (EC 6.3.5.5); carbamoyl-phosphate synthase (ammonia) (EC 6.3.4.16). Genes: carB (D6029_11200, A0A3A5JQK0)
  hydrogencarbonate + L-glutamine + 2 ATP + H2O = carbamoyl phosphate + L-glutamate + 2 ADP + phosphate + 2 H(+) [RHEA:18633]
  hydrogencarbonate + NH4(+) + 2 ATP = carbamoyl phosphate + 2 ADP + phosphate + 2 H(+) [RHEA:18029]
Step 2 of 3: aspartate carbamoyltransferase (EC 2.1.3.2). Genes: pyrB (D6029_14940, A0A3A5JQ92)
  carbamoyl phosphate + L-aspartate = N-carbamoyl-L-aspartate + phosphate + H(+) [RHEA:20013]
Step 3 of 3: dihydroorotase (EC 3.5.2.3). Genes: pyrC (D6029_03065, A0A3A5K1N5)
  (S)-dihydroorotate + H2O = N-carbamoyl-L-aspartate + H(+) [RHEA:24296]

Sub-pathway: orotate from (S)-dihydroorotate (quinone route)
Step 1 of 1: dihydroorotate dehydrogenase (quinone) (EC 1.3.5.2). Genes: pyrD (D6029_13065, A0A3A5JR68)
  (S)-dihydroorotate + a quinone = orotate + a quinol [RHEA:30187]

Sub-pathway: UMP from orotate
Step 1 of 2: orotate phosphoribosyltransferase (EC 2.4.2.10). Genes: pyrE (D6029_08535, A0A3A5JUW7)
  orotidine 5'-phosphate + diphosphate = orotate + 5-phospho-alpha-D-ribose 1-diphosphate [RHEA:10380]
Step 2 of 2: orotidine-5'-phosphate decarboxylase (EC 4.1.1.23). Genes: pyrF (D6029_00720, A0A3A5JYB0)
  orotidine 5'-phosphate + H(+) = UMP + CO2 [RHEA:11596]

Pathway: UMP biosynthesis via de novo pathway (pyrimidine metabolism) in Buttiauxella izardii.
